Ergot alkaloid biosynthesis in Botryosphaeria dothidea

Class: Alkaloid biosynthesis. Proteins placed by automatic annotation (unreviewed entries).

Other members. Genes: GTA08_BOTSDO04088 (A0A8H4J114)
